Putrescine degradation in Phainopepla nitens

Class: Amine and polyamine degradation. Proteins placed by automatic annotation (unreviewed entries).

Sub-pathway: N-acetylputrescine from putrescine
Step 1 of 1: diamine N-acetyltransferase (EC 2.3.1.57). Genes: Sat1 (PHANIT_R05109, A0A7L1UIH3)
  an alkane-alpha,omega-diamine + acetyl-CoA = an N-acetylalkane-alpha,omega-diamine + CoA + H(+) [RHEA:11116]
  spermine + acetyl-CoA = N(1)-acetylspermine + CoA + H(+) [RHEA:33099]
  spermidine + acetyl-CoA = N(1)-acetylspermidine + CoA + H(+) [RHEA:28150]
